Pathway: Homologous recombination - Rufibacter sp. DG15C
KEGG pathway rud03440
Organism: Rufibacter sp. DG15C (Prokaryotes > Bacteria > Bacteroidota > Rufibacter)
Genes are placed on KEGG's reference pathway by orthology. The organism may not use every step.
Class: Genetic Information Processing > Replication and repair

Homologous recombination (HR) is essential for the accurate repair of DNA double-strand breaks (DSBs), potentially lethal lesions. HR takes place in the late S-G2 phase of the cell cycle and involves the generation of a single-stranded region of DNA, followed by strand invasion, formation of a Holliday junction, DNA synthesis using the intact strand as a template, branch migration and resolution. It is investigated that RecA/Rad51 family proteins play a central role. The breast cancer susceptibility protein Brca2 and the RecQ helicase BLM (Bloom syndrome mutated) are tumor suppressors that maintain genome integrity, at least in part, through HR.

## Genes
* TH61_06650: recombinase RecJ [K07462; EC 3.1.-.-]
* TH61_04335: single-stranded DNA-binding protein [K03111]
* TH61_06560: DNA recombination protein RecF [K03629]
* TH61_09025: hypothetical protein [K03584]
* TH61_11800: recombinase RecR [K06187]
* TH61_09980: recombinase RecA [K03553]
* TH61_05855: DNA polymerase I [K02335; EC 2.7.7.7]
* TH61_03905: ATP-dependent DNA helicase RuvA [K03550]
* TH61_10965: ATP-dependent DNA helicase RuvB [K03551; EC 5.6.2.4]
* TH61_16450: hypothetical protein [K01159; EC 3.1.21.10]
* TH61_04375: ATP-dependent DNA helicase RecG [K03655; EC 5.6.2.4]
* TH61_02590: DNA polymerase III subunit alpha [K02337; EC 2.7.7.7]
* TH61_13535: DNA polymerase III subunit beta [K02338; EC 2.7.7.7]
* TH61_03660: DNA polymerase III subunit gamma/tau [K02343; EC 2.7.7.7]
* TH61_14720: DNA polymerase III subunit delta [K02340; EC 2.7.7.7]
* TH61_11065: DNA polymerase III subunit delta [K02341; EC 2.7.7.7]
* TH61_05560: DNA polymerase III [K02342; EC 2.7.7.7]
* TH61_08350: hypothetical protein [K02342; EC 2.7.7.7]
* TH61_11855: DNA polymerase III subunit epsilon [K02342; EC 2.7.7.7]
* TH61_14580: DNA polymerase III subunit epsilon [K02342; EC 2.7.7.7]
* TH61_16985: DNA polymerase III subunit epsilon [K02342; EC 2.7.7.7]
* TH61_01305: primosomal protein N' [K04066; EC 5.6.2.4]
